Tetrahydrofolate interconversion in Glaesserella parasuis SH0165

Class: One-carbon metabolism. Proteins placed by automatic annotation (unreviewed entries).

Member: methylenetetrahydrofolate reductase (NADH) (EC 1.5.1.54); methylenetetrahydrofolate reductase [NAD(P)H] (EC 1.5.1.20). Genes: metF (HAPS_2275, B8F8Q2)
  (6S)-5-methyl-5,6,7,8-tetrahydrofolate + NAD(+) = (6R)-5,10-methylene-5,6,7,8-tetrahydrofolate + NADH + H(+) [RHEA:19821]
